Amino Acid Metabolism in Shewanella colwelliana ATCC 39565
Subsystem of EMBL GEMs Shewanella colwelliana ATCC 39565, a genome-scale metabolic model of Shewanella colwelliana ATCC 39565. It holds 4 reactions and 4 genes.
The model file names no subsystems; reactions are grouped by the subsystem or pathway that their identifiers have in BiGG, VMH, KEGG or MetaCyc, so a group may be only a fragment of its pathway.

1. L-alanine dehydrogenase, EC 1.4.1.1
   L-Alanine + H2O + NAD+ → H+ + NADH + Ammonium + Pyruvate  (cytosol)
   Genes: WP_028765063.1

2. Ornithine transacetylase, EC 2.3.1.35
   N2-Acetyl-L-ornithine + L-Glutamate ⇌ N-Acetyl-L-glutamate + Ornithine  (cytosol)
   Genes: WP_028764565.1

3. Phenylacetate-CoA ligase (hydroxyphenylacetate), EC 6.2.1.-
   ATP + CoA + 4-Hydroxyphenylacetate → AMP + Diphosphate + 4 Hydroxyphenylacetyl CoA C29H42N7O18P3S  (cytosol)
   Genes: WP_028765405.1

4. Phosphoserine:homoserine phosphotransferase
   L-Homoserine + O-Phospho-L-serine → O-Phospho-L-homoserine + L-Serine  (cytosol)
   Genes: WP_028763360.1

Genes: WP_028765063.1, WP_028764565.1, WP_028765405.1, WP_028763360.1